Organism: Lotus japonicus
Source: MapMan bin assignment (MapMan store resource 543)

Genes assigned to this bin (1):
- lotjagi4g1v0148900

MapMan bin: Solute transport > carrier-mediated transport > glycerate:glycolate transporter (PLGG1)
Identifier: 24.2.18
Parent bin: Solute transport > carrier-mediated transport
